AGORA2 Leuconostoc gelidum KCTC 3527: Tryptophan metabolism
Organism: Leuconostoc gelidum KCTC 3527
7 reactions and 6 genes.
Reactions are grouped by the subsystem they have in other AGORA2 strains.

- 5-hydroxy-L-tryptophan + H+ → CO2 + Serotonin in the cytoplasm. 5-Hydroxy-L-Tryptophan Decarboxy-Lyase (EC 4.1.1.28), encoded by WP_010016142.1.
- 5-hydroxykynurenine + H+ → 5-Hydroxykynurenamine + CO2 in the cytoplasm. 5-Hydroxykynurenamine Decarboxy-Lyase (EC 4.1.1.28), encoded by WP_010016142.1.
- 2 Acetyl-CoA ⇌ Acetoacetyl-CoA + CoA in the cytoplasm. Acetyl Coenzyme A C-Acetyltransferase (EC 2.3.1.9), encoded by EUI_RS0103335 or WP_010016064.1 or EUI_RS0103335.
- 5-(beta-Formylethyl)-4,6-dihydroxypicolinate + H2O + NADP+ ⇌ 5-(beta-Carboxyethyl)-4,6-dihydroxypicolinate + 2 H+ + NADPH in the cytoplasm. 5-(2-Formylethyl)-4,6-dihydroxypicolinate: NADP+ Oxidoreductase, encoded by WP_010016060.1 or EUI_RS0103315.
- 5-(beta-Formylethyl)-4,6-dihydroxypicolinate + H2O + NAD+ ⇌ 5-(beta-Carboxyethyl)-4,6-dihydroxypicolinate + 2 H+ + NADH in the cytoplasm. 5-(2-Formylethyl)-4,6-dihydroxypicolinate: NAD+ Oxidoreductase, encoded by WP_010016060.1 or EUI_RS0103315.
- H+ + L-tryptophan → CO2 + Tryptamine in the cytoplasm. L-Tryptophan Decarboxy-Lyase (EC 4.1.1.28), encoded by WP_010016142.1.
- N-(5-Phospho-D-ribosyl)anthranilate ⇌ 1-(2-Carboxyphenylamino)-1-deoxy-D-ribulose 5-phosphate in the cytoplasm. phosphoribosylanthranilate isomerase (EC 5.3.1.24), encoded by 927691.3.1027_6.peg.

Genes: WP_010016142.1, EUI_RS0103335, WP_010016064.1, WP_010016060.1, EUI_RS0103315, 927691.3.1027_6.peg